Protein translocation > nucleus > nucleocytoplasmic transport > nuclear pore complex (NPC) > central subcomplex > nucleoporin (NUP54)
Acer truncatum, MapMan bin assignment (PLAZA 5.0)

Identifier: 23.5.1.1.6.4
Parent bin: Protein translocation > nucleus > nucleocytoplasmic transport > nuclear pore complex (NPC) > central subcomplex

Genes assigned to this bin (1):
- Atru.chr11.2304
